Amino Acid Metabolism in Oleispira antarctica RB 8
Subsystem of EMBL GEMs Oleispira antarctica RB 8, a genome-scale metabolic model of Oleispira antarctica RB 8. It holds 4 reactions and 4 genes.
The model file names no subsystems; reactions are grouped by the subsystem or pathway that their identifiers have in BiGG, VMH, KEGG or MetaCyc, so a group may be only a fragment of its pathway.

1. Carboxyspermidine dehydrogenase, EC 1.5.1.43
   L-Aspartate 4-semialdehyde + H+ + NADPH + Putrescine → H2O + NADP+ + Carboxyspermidine  (cytosol)
   Genes: WP_046008091.1

2. Carboxynorspermidine decarboxylase, EC 4.1.1.96
   H+ + Carboxyspermidine → CO2 + Spermidine  (cytosol)
   Genes: WP_046010783.1

3. Ornithine transacetylase, EC 2.3.1.35
   N2-Acetyl-L-ornithine + L-Glutamate ⇌ N-Acetyl-L-glutamate + Ornithine  (cytosol)
   Genes: WP_046009938.1

4. Phosphoserine:homoserine phosphotransferase
   L-Homoserine + O-Phospho-L-serine → O-Phospho-L-homoserine + L-Serine  (cytosol)
   Genes: WP_084687632.1

Genes: WP_046010783.1, WP_046008091.1, WP_046009938.1, WP_084687632.1